Organism: Actinokineospora iranica. Proteins placed by automatic annotation (unreviewed entries).

Sub-pathway: L-methionine from S-methyl-5-thio-alpha-D-ribose 1-phosphate
Step 1 of 6: S-methyl-5-thioribose-1-phosphate isomerase (EC 5.3.1.23). Genes: mtnA (SAMN05216174_101993, A0A1G6KMU2)
  5-(methylsulfanyl)-alpha-D-ribose 1-phosphate = 5-(methylsulfanyl)-D-ribulose 1-phosphate [RHEA:19989]
Step 2 of 6: methylthioribulose 1-phosphate dehydratase (EC 4.2.1.109). Genes: mtnB (SAMN05216174_12342, A0A1G6YT74)
  5-(methylsulfanyl)-D-ribulose 1-phosphate = 5-methylsulfanyl-2,3-dioxopentyl phosphate + H2O [RHEA:15549]
Step 3 of 6: acireductone synthase (EC 3.1.3.77). Genes: mtnC (SAMN05216174_12343, A0A1G6YTU1)
  5-methylsulfanyl-2,3-dioxopentyl phosphate + H2O = 1,2-dihydroxy-5-(methylsulfanyl)pent-1-en-3-one + phosphate [RHEA:21700]
Step 5 of 6: acireductone dioxygenase (Fe(2+)-requiring) (EC 1.13.11.54); acireductone dioxygenase (Ni(2+)-requiring) (EC 1.13.11.53). Genes: mtnD (SAMN05216174_12341, A0A1G6YVL4)
  1,2-dihydroxy-5-(methylsulfanyl)pent-1-en-3-one + O2 = 4-methylsulfanyl-2-oxobutanoate + formate + 2 H(+) [RHEA:24504]
  1,2-dihydroxy-5-(methylsulfanyl)pent-1-en-3-one + O2 = 3-(methylsulfanyl)propanoate + CO + formate + 2 H(+) [RHEA:14161]

Pathway: L-methionine biosynthesis via salvage pathway (amino-acid biosynthesis) in Actinokineospora iranica.
